23S rRNA modification in Sulfurimicrobium lacus skT11

Genome GCF_011764585.1 (Betaproteobacteria); 9 of 12 orthologous groups present.

- RlmE, 23S rRNA U2552 (ribose-2'-O)-methylase RlmE/FtsJ (COG0293; EC 2.1.1.166): SKTS_RS16365 (WP_173067512.1, 214 aa)
  uridine(2552) in 23S rRNA + S-adenosyl-L-methionine = 2'-O-methyluridine(2552) in 23S rRNA + S-adenosyl-L-homocysteine + H(+)
- RlmF, 23S rRNA A1618 N6-methylase RlmF (COG3129; EC 2.1.1.181): SKTS_RS12375 (WP_173065376.1, 328 aa)
  adenosine(1618) in 23S rRNA + S-adenosyl-L-methionine = N(6)-methyladenosine(1618) in 23S rRNA + S-adenosyl-L-homocysteine + H(+)
- RlmH, 23S rRNA pseudoU1915 N3-methylase RlmH (COG1576; EC 2.1.1.177): SKTS_RS00155 (WP_173058603.1, 156 aa)
  pseudouridine(1915) in 23S rRNA + S-adenosyl-L-methionine = N(3)-methylpseudouridine(1915) in 23S rRNA + S-adenosyl-L-homocysteine + H(+)
- RlmJ, 23S rRNA A2030 N6-methylase RlmJ (COG2961; EC 2.1.1.266): SKTS_RS15285 (WP_173066921.1, 281 aa)
  adenosine(2030) in 23S rRNA + S-adenosyl-L-methionine = N(6)-methyladenosine(2030) in 23S rRNA + S-adenosyl-L-homocysteine + H(+)
- RlmK, 23S rRNA G2069 N7-methylase RlmK or C1962 C5-methylase RlmI (COG1092; EC 2.1.1.264): SKTS_RS14830 (WP_173066684.1, 313 aa)
  guanosine(2069) in 23S rRNA + S-adenosyl-L-methionine = N(2)-methylguanosine(2069) in 23S rRNA + S-adenosyl-L-homocysteine + H(+)
- RlmL, 23S rRNA G2445 N2-methylase RlmL (COG0116; EC 2.1.1.173): SKTS_RS02555 (WP_173059876.1, 387 aa)
  guanosine(2445) in 23S rRNA + S-adenosyl-L-methionine = N(2)-methylguanosine(2445) in 23S rRNA + S-adenosyl-L-homocysteine + H(+)
- RlmN, 23S rRNA A2503 and tRNA A37 adenine C2-methylase RlmN (COG0820; EC 2.1.1.192): SKTS_RS13625 (WP_173066044.1, 361 aa), SKTS_RS14040 (WP_173066258.1, 344 aa)
  (1) adenosine(2503) in 23S rRNA + 2 reduced [2Fe-2S]-[ferredoxin] + 2 S-adenosyl-L-methionine = 2-methyladenosine(2503) in 23S rRNA + 5'-deoxyadenosine + L-methionine + 2 oxidized [2Fe-2S]-[ferredoxin] + S-adenosyl-L-homocysteine. (2) adenosine(37) in tRNA + 2 reduced [2Fe-2S]-[ferredoxin] + 2 S-adenosyl-L-methionine = 2-methyladenosine(37) in tRNA + 5'-deoxyadenosine + L-methionine + 2 oxidized [2Fe-2S]-[ferredoxin] + S-adenosyl-L-homocysteine
- RlhA, 23S rRNA C2501 and tRNA U34 5'-hydroxylation protein RlhA/YrrN/YrrO (COG0826): SKTS_RS03035 (WP_173060133.1, 637 aa), SKTS_RS14820 (WP_173066678.1, 446 aa), SKTS_RS15215 (WP_173066881.1, 335 aa), SKTS_RS15220 (WP_173066884.1, 302 aa)
- RluA, 23S rRNA- or tRNA-specific pseudouridine synthase RluA (COG0564; EC 5.4.99.28;EC 5.4.99.29): SKTS_RS06450 (WP_173061984.1, 326 aa), SKTS_RS13485 (WP_173065966.1, 331 aa)
  uridine(32) in tRNA = pseudouridine(32) in tRNA; uridine(746) in 23S rRNA = pseudouridine(746) in 23S rRNA
Not found in this genome: RlmM (COG2933), MrnC (COG1939), YhaM (COG3481)
